A KEGG organism pathway
Organism: Novilysobacter ciconiae (Prokaryotes > Bacteria > other Gammaproteobacteria > Novilysobacter)
The steps and any description are KEGG's general ones. This genome's genes are matched to them by orthology.
Only part of this genome's gene assignments is listed here.

Genes:
  xth (INQ41_00835): exodeoxyribonuclease III [K01142; EC 3.1.11.2]
  xth (INQ41_01305): exodeoxyribonuclease III [K01142; EC 3.1.11.2]
  INQ41_10240: DNA-3-methyladenine glycosylase I [K01246; EC 3.2.2.20]
  ligA (INQ41_08045): NAD-dependent DNA ligase LigA [K01972; EC 6.5.1.2]
  polA (INQ41_00740): DNA polymerase I [K02335; EC 2.7.7.7]
  mutY (INQ41_04935): A/G-specific adenine glycosylase [K03575; EC 3.2.2.31]
  ung (INQ41_00985): uracil-DNA glycosylase [K03648; EC 3.2.2.27]
  INQ41_06680: DNA-3-methyladenine glycosylase [K03652; EC 3.2.2.21]
  INQ41_09165: endonuclease [K05522; EC 3.2.2.-, 4.2.99.18]
  recJ (INQ41_07620): single-stranded-DNA-specific exonuclease [K07462; EC 3.1.-.-]
  mutM (INQ41_01200): bifunctional DNA-formamidopyrimidine glycosylase/DNA-(apurinic or apyrimidinic site) lyase [K10563; EC 3.2.2.23, 4.2.99.18]
  nth (INQ41_09110): endonuclease III [K10773; EC 3.2.2.-, 4.2.99.18]
  INQ41_05685: UdgX family uracil-DNA binding protein [K21929; EC 3.2.2.27]

The pathway described above: Base excision repair - Novilysobacter ciconiae
KEGG pathway lcic03410
Class: Genetic Information Processing > Replication and repair

Base excision repair (BER) is the predominant DNA damage repair pathway for the processing of small base lesions, derived from oxidation and alkylation damages. BER is normally defined as DNA repair initiated by lesion-specific DNA glycosylases and completed by either of the two sub-pathways: short-patch BER where only one nucleotide is replaced and long-patch BER where 2-13 nucleotides are replaced. Each sub-pathway of BER relies on the formation of protein complexes that assemble at the site of the DNA lesion and facilitate repair in a coordinated fashion. This process of complex formation appears to provide an increase in specificity and efficiency to the BER pathway, thereby facilitating the maintenance of genome integrity by preventing the accumulation of highly toxic repair intermediates.
